Ribosome - Panacibacter ginsenosidivorans
KEGG pathway pgin03010
Organism: Panacibacter ginsenosidivorans (Prokaryotes > Bacteria > Bacteroidota > Panacibacter)
Derived from the reference map by orthology, which does not show that the pathway is active here.
Class: Genetic Information Processing > Translation

## Genes
- FRZ67_12225: 30S ribosomal protein S1 [K02945]
- rpsB (FRZ67_15790): 30S ribosomal protein S2 [K02967]
- rpsC (FRZ67_19745): 30S ribosomal protein S3 [K02982]
- rpsD (FRZ67_07760): 30S ribosomal protein S4 [K02986]
- FRZ67_19800: 30S ribosomal protein S5 [K02988]
- rpsF (FRZ67_16660): 30S ribosomal protein S6 [K02990]
- rpsG (FRZ67_08715): 30S ribosomal protein S7 [K02992]
- rpsH (FRZ67_19785): 30S ribosomal protein S8 [K02994]
- rpsI (FRZ67_15795): 30S ribosomal protein S9 [K02996]
- rpsJ (FRZ67_19710): 30S ribosomal protein S10 [K02946]
- rpsK (FRZ67_07765): 30S ribosomal protein S11 [K02948]
- FRZ67_08710: 30S ribosomal protein S12 [K02950]
- rpsM (FRZ67_07770): 30S ribosomal protein S13 [K02952]
- rpsN (FRZ67_19780): 30S ribosomal protein S14 [K02954]
- rpsO (FRZ67_14685): 30S ribosomal protein S15 [K02956]
- rpsP (FRZ67_03555): 30S ribosomal protein S16 [K02959]
- rpsQ (FRZ67_19760): 30S ribosomal protein S17 [K02961]
- rpsR (FRZ67_16665): 30S ribosomal protein S18 [K02963]
- rpsS (FRZ67_19735): 30S ribosomal protein S19 [K02965]
- FRZ67_21765: 30S ribosomal protein S20 [K02968]
- FRZ67_00655: 30S ribosomal protein S21 [K02970]
- FRZ67_22730: 50S ribosomal protein L1 [K02863]
- rplB (FRZ67_19730): 50S ribosomal protein L2 [K02886]
- FRZ67_19715: 50S ribosomal protein L3 [K02906]
- rplD (FRZ67_19720): 50S ribosomal protein L4 [K02926]
- rplE (FRZ67_19775): 50S ribosomal protein L5 [K02931]
- FRZ67_19790: 50S ribosomal protein L6 [K02933]
- FRZ67_22740: 50S ribosomal protein L7/L12 [K02935]
- rplI (FRZ67_16670): 50S ribosomal protein L9 [K02939]
- FRZ67_22735: 50S ribosomal protein L10 [K02864]
- rplK (FRZ67_22725): 50S ribosomal protein L11 [K02867]
- rplM (FRZ67_15800): 50S ribosomal protein L13 [K02871]
- rplN (FRZ67_19765): 50S ribosomal protein L14 [K02874]
- FRZ67_19810: 50S ribosomal protein L15 [K02876]
- rplP (FRZ67_19750): 50S ribosomal protein L16 [K02878]
- FRZ67_07750: 50S ribosomal protein L17 [K02879]
- FRZ67_19795: 50S ribosomal protein L18 [K02881]
- rplS (FRZ67_09700): 50S ribosomal protein L19 [K02884]
- rplT (FRZ67_20470): 50S ribosomal protein L20 [K02887]
- rplU (FRZ67_07840): 50S ribosomal protein L21 [K02888]
- FRZ67_19740: 50S ribosomal protein L22 [K02890]
- FRZ67_19725: 50S ribosomal protein L23 [K02892]
- FRZ67_19770: 50S ribosomal protein L24 [K02895]
- FRZ67_00490: 50S ribosomal protein L25 [K02897]
- FRZ67_07845: 50S ribosomal protein L27 [K02899]
- rpmB (FRZ67_00795): 50S ribosomal protein L28 [K02902]
- FRZ67_19755: 50S ribosomal protein L29 [K02904]
- rpmD (FRZ67_19805): 50S ribosomal protein L30 [K02907]
- FRZ67_22945: type B 50S ribosomal protein L31 [K02909]
- rpmF (FRZ67_17585): 50S ribosomal protein L32 [K02911]
- rpmG (FRZ67_00800): 50S ribosomal protein L33 [K02913]
- FRZ67_11270: 50S ribosomal protein L34 [K02914]
- rpmI (FRZ67_20465): 50S ribosomal protein L35 [K02916]
- FRZ67_07775: 50S ribosomal protein L36 [K02919]
- FRZ67_06950: 16S ribosomal RNA [K01977]
- FRZ67_06935: 23S ribosomal RNA [K01980]
- rrf (FRZ67_06930): 5S ribosomal RNA [K01985]
